UMP biosynthesis via salvage pathway in Empedobacter falsenii

Class: Pyrimidine metabolism. Proteins placed by automatic annotation (unreviewed entries).

Sub-pathway: UMP from uracil
Step 1 of 1: uracil phosphoribosyltransferase (EC 2.4.2.9). Genes: upp (FH779_15855, A0A7H9DW82)
  UMP + diphosphate = 5-phospho-alpha-D-ribose 1-diphosphate + uracil [RHEA:13017]

Sub-pathway: UMP from uridine
Step 1 of 1: uridine/cytidine kinase (EC 2.7.1.48). Genes: FH779_11005 (A0A376GG24)
  cytidine + ATP = CMP + ADP + H(+) [RHEA:24674]
  uridine + ATP = UMP + ADP + H(+) [RHEA:16825]
